EMBL GEMs Prochlorococcus marinus str MIT 9211 MIT9211: Pyrimidine metabolism
Organism: Prochlorococcus marinus str MIT 9211 MIT9211
3 reactions and 2 genes.
The model file names no subsystems; reactions are grouped by the subsystem or pathway that their identifiers have in BiGG, VMH, KEGG or MetaCyc, so a group may be only a fragment of its pathway.

1. DCMP deaminase (DCMPDA), EC 3.5.4.12
   DCMP + H+ + H2O <=> DUMP + Ammonium  (cytosol)

2. DCTP deaminase (DCTPD2), EC 3.5.4.13
   CTP + H+ + H2O => Ammonium + UTP  (cytosol)
   Genes: WP_012194825.1

3. Pyruvate kinase(5) (PYK5), EC 2.7.1.40
   H+ + IDP + Phosphoenolpyruvate => ITP + Pyruvate  (cytosol)
   Genes: WP_012195400.1